Penicillium chrysogenum (RamanLab/Metabolic-Modelling-of-the-ISS-Microbiome): Ubiquinone and other terpenoid-quinone biosynthesis
Organism: Penicillium chrysogenum
8 reactions and 8 genes.
The model file names no subsystems; reactions are grouped by the subsystem or pathway that their identifiers have in BiGG, VMH, KEGG or MetaCyc, so a group may be only a fragment of its pathway.

reaction | equation | compartment | EC | gene rule | PMID
2-octaprenyl-6-methoxyphenol hydroxylase | 2-Polyprenyl-6-methoxyphenol + O2 -> 2-Polyprenyl-6-methoxy-1,4-benzoquinone + H2O | cytosol | 1.14.13.- | EN45_102060 | -
ubiquinone biosynthesis methyltransferase | 2-Polyprenyl-6-methoxy-1,4-benzoquinone + S-Adenosyl-L-methionine -> 2-Polyprenyl-3-methyl-6-methoxy-1,4-benzoquinone + S-Adenosyl-homocysteine | cytosol | 2.1.1.201 | EN45_092540 | -
2-octaprenyl-3-methyl-6-methoxy-1,4-benzoquinol hydroxylase | 2-Polyprenyl-3-methyl-6-methoxy-1,4-benzoquinone + NADPH + O2 -> 2-Polyprenyl-3-methyl-5-hydroxy-6-methoxy-1,4-benzoquinone + H2O + NADP | cytosol | 1.14.13.- | EN45_056950 | -
L-Tyrosine:2-oxoglutarate aminotransferase | 2-Oxoglutarate + L-Tyrosine <-> p-hydroxyphenylpyruvate + L-Glutamate | cytosol | 2.6.1.1, 2.6.1.5, 2.6.1.9, 2.6.1.57 | EN45_099460 | -
4-hydroxyphenylpyruvate:oxygen oxidoreductase (hydroxylating,decarboxylating) | p-hydroxyphenylpyruvate + O2 -> CO2 + Homogentisate | cytosol | 1.13.11.27 | EN45_092880 and EN45_032100 and EN45_098390 | -
chorismate pyruvate-lyase (4-hydroxybenzoate-forming) | Chorismate -> 4-Hydroxybenzoate + Pyruvate | cytosol | 4.1.3.40 | - | -
Polyisopentenylpyrolinate:4-hydroxybenzoate nonaprenyltransferase | 4-Hydroxybenzoate + Polyprenyl diphosphate -> 4-Hydroxy-3-polyprenylbenzoate + PPi | cytosol | 2.5.1.39 | EN45_061180 | -
4-hydroxy-3-polyprenylbenzoate carboxy-lyase | H+ + 4-Hydroxy-3-polyprenylbenzoate -> 2-Polyprenylphenol + CO2 | cytosol | 4.1.1.- | - | -